Organism: Natronolimnohabitans innermongolicus JCM 12255. Proteins placed by automatic annotation (unreviewed entries).

Sub-pathway: NAD(+) from deamido-NAD(+) (ammonia route)
Step 1 of 1: NAD(+) synthase (EC 6.3.1.5). Genes: C493_13163 (L9WXW9), nadE (C493_09248, L9X5Y7), C493_04848 (L9XCZ6)
  deamido-NAD(+) + NH4(+) + ATP = AMP + diphosphate + NAD(+) + H(+) [RHEA:21188]

Sub-pathway: nicotinate D-ribonucleotide from nicotinate
Step 1 of 1: nicotinate phosphoribosyltransferase (EC 6.3.4.21). Genes: C493_06827 (L9XDJ6)
  5-phospho-alpha-D-ribose 1-diphosphate + nicotinate + ATP + H2O = nicotinate beta-D-ribonucleotide + ADP + phosphate + diphosphate [RHEA:36163]

Sub-pathway: quinolinate from iminoaspartate
Step 1 of 1: quinolinate synthase (EC 2.5.1.72). Genes: nadA (C493_05925, L9XB69)
  iminosuccinate + dihydroxyacetone phosphate = quinolinate + phosphate + 2 H2O + H(+) [RHEA:25888]

Sub-pathway: nicotinate D-ribonucleotide from quinolinate
Step 1 of 1: nicotinate-nucleotide diphosphorylase (carboxylating) (EC 2.4.2.19). Genes: C493_06622 (L9XAJ7)
  nicotinate beta-D-ribonucleotide + CO2 + diphosphate = quinolinate + 5-phospho-alpha-D-ribose 1-diphosphate + 2 H(+) [RHEA:12733]

Not placed at a step:
Other members. Genes: C493_09690 (L9X5A4), C493_05920 (L9XB46)

Pathway: NAD(+) biosynthesis (cofactor biosynthesis) in Natronolimnohabitans innermongolicus JCM 12255.
